A KEGG organism pathway
Organism: Candidatus Sulfurimonas baltica (Prokaryotes > Bacteria > Campylobacterota > Sulfurimonas)
Genes are placed on KEGG's reference pathway by orthology. The organism may not use every step.

Reaction sequence 1
1. L-Serine => O-Acetyl-L-serine. L-Serine + Acetyl-CoA <=> O-Acetyl-L-serine + CoA (R00586, EC 2.3.1.30). Catalysed by serine O-acetyltransferase: cysE (HUE88_06180).
2. O-Acetyl-L-serine + Hydrogen sulfide => L-Cysteine. O-Acetyl-L-serine + Hydrogen sulfide <=> L-Cysteine + Acetate (R00897, EC 2.5.1.47). Catalysed by cysteine synthase: cysK (HUE88_10875).

Further reactions
* Sulfate <=> Adenylyl sulfate. ATP + Sulfate <=> Diphosphate + Adenylyl sulfate (R00529, EC 2.7.7.4). Catalysed by sulfate adenylyltransferase: HUE88_02885.
* Thiosulfate => Sulfate. Thiosulfate + 5 H2O + 8 Ferricytochrome c <=> 2 Sulfate + 8 Ferrocytochrome c + 10 H+ (R10151). Catalysed by L-cysteine S-thiosulfotransferase: soxA (HUE88_11860); L-cysteine S-thiosulfotransferase: soxX (HUE88_11875); S-sulfosulfanyl-L-cysteine sulfohydrolase: soxB (HUE88_11855); sulfane dehydrogenase subunit SoxC: soxC (HUE88_13510); sulfur-oxidizing protein SoxY: soxY (HUE88_11870), soxY (HUE88_13500); sulfur-oxidizing protein SoxZ: soxZ (HUE88_11865), soxZ (HUE88_13495); S-disulfanyl-L-cysteine oxidoreductase SoxD: HUE88_13505.
* 3'-Phosphoadenylyl sulfate => Adenylyl sulfate. 3'-Phosphoadenylyl sulfate + H2O <=> Adenylyl sulfate + Orthophosphate (R00508, EC 3.1.3.7). Catalysed by 3'(2'), 5'-bisphosphate nucleotidase: HUE88_05965; bifunctional oligoribonuclease and PAP phosphatase NrnA: HUE88_09070.
* Hydrogen sulfide => Polysulfide. n Hydrogen sulfide + n Quinone <=> Polysulfide + n Hydroquinone (R10152, EC 1.8.5.4). Catalysed by sulfide:quinone oxidoreductase: HUE88_00750, HUE88_06820, HUE88_09430, HUE88_13625.
* Methanethiol => Dimethyl sulfide. S-Adenosyl-L-methionine + Methanethiol <=> S-Adenosyl-L-homocysteine + Dimethyl sulfide (R11546, EC 2.1.1.334). Catalysed by methanethiol S-methyltransferase: HUE88_06550.
* L-Homoserine => O-Succinyl-L-homoserine. Succinyl-CoA + L-Homoserine <=> CoA + O-Succinyl-L-homoserine (R01777, EC 2.3.1.46). Catalysed by homoserine O-acetyltransferase/O-succinyltransferase: HUE88_08480.

This pathway is Sulfur metabolism - Candidatus Sulfurimonas baltica.
KEGG pathway sbal00920
Class: Metabolism > Energy metabolism

Modules complete in this genome
* Cysteine biosynthesis, serine => cysteine (M00021)
* Sulfur oxidation, SOX system, thiosulfate => sulfate (M00595)
